Carbohydrate-active enzymes of one genome, by CAZy family (locus or protein name [GenBank protein]).
Glycoside Hydrolases (GH) in 33 proteins; GlycosylTransferases (GT) in 47 proteins; Carbohydrate Esterases (CE) in 14 proteins; Auxiliary Activitys (AA) in 3 proteins; Carbohydrate-Binding Modules (CBM) in 19 proteins

GH4
  FOC90_14425 (CelF) [QKH19001.1]
GH5
  FOC90_05560 [QKH22128.1]
GH8
  FOC90_29275 [QKH21721.1]
GH13
  FOC90_08565 (MalL) [QKH17906.1]
  FOC90_19365 (TreC) [QKH19868.1]
  FOC90_18285 [QKH19675.1]
  FOC90_05260 (AmyS) [QKH17281.1]
  FOC90_22025 [QKH20349.1]
GH18
  FOC90_06875 [QKH17587.1]
GH18+CBM2
  FOC90_18360 [QKH19690.1]
GH18+CE4+GT2
  FOC90_05015 [QKH17235.1]
GH23
  FOC90_06735 [QKH22136.1]
  FOC90_28110 [QKH21510.1]
  FOC90_24525 [QKH20831.1]
GH25
  FOC90_06640 [QKH17542.1]
  FOC90_27295 [QKH21355.1]
  FOC90_30015 [QKH21859.1]
  FOC90_07280 [QKH17665.1]
GH73
  FOC90_20625 [QKH20090.1]
  FOC90_32165 [QKH22377.1]
  FOC90_02010 [QKH16645.1]
  FOC90_28210 [QKH21528.1]
GH113
  FOC90_04275 [QKH17101.1]
GH126
  FOC90_14495 [QKH19015.1]
GH170
  FOC90_20385 [QKH20042.1]
  FOC90_20205 [QKH20006.1]
  FOC90_20235 [QKH20012.1]
GHnc
  FOC90_25725 [QKH21057.1]
GT1
  FOC90_29895 [QKH21836.1]
  FOC90_26230 [QKH21152.1]
  FOC90_29455 (fragment) [QKH21753.1]
  FOC90_29460 (fragment) [QKH22251.1]
  FOC90_28800 [QKH21635.1]
GT2
  FOC90_22305 [QKH20403.1]
  FOC90_15625 [QKH19236.1]
  FOC90_24165 [QKH20763.1]
  FOC90_27085 [QKH21315.1]
  FOC90_15595 [QKH19230.1]
  FOC90_15610 [QKH19233.1]
  FOC90_05460 [QKH17318.1]
  FOC90_14720 [QKH19060.1]
  FOC90_05455 [QKH17317.1]
  FOC90_14570 [QKH19030.1]
  FOC90_24625 [QKH20850.1]
GT2+GT2
  FOC90_25585 [QKH21031.1]
  FOC90_18665 [QKH22204.1]
  FOC90_18650 [QKH22203.1]
GT4
  FOC90_15565 [QKH19224.1]
  FOC90_24170 [QKH20764.1]
  FOC90_23885 (BshA) [QKH20710.1]
  FOC90_14725 [QKH19061.1]
  FOC90_12265 [QKH18615.1]
GT5
  FOC90_12875 (GlgA) [QKH18734.1]
GT26
  FOC90_30245 [QKH21902.1]
  FOC90_15560 [QKH19223.1]
GT28
  FOC90_08035 (MurG) [QKH22143.1]
  FOC90_09820 (MurG) [QKH18143.1]
  FOC90_07010 [QKH17613.1]
  FOC90_18685 [QKH19751.1]
GT35
  FOC90_12870 (GlgP) [QKH18733.1]
GT51
  FOC90_18930 [QKH19782.1]
  FOC90_23955 [QKH20724.1]
  FOC90_27355 [QKH21365.1]
  FOC90_21640 [QKH20276.1]
  FOC90_15345 [QKH19180.1]
  FOC90_23485 [QKH20633.1]
GT102
  FOC90_27090 [QKH21316.1]
GT119
  FOC90_08040 (SpovE) [QKH17810.1]
  FOC90_08225 [QKH17843.1]
  FOC90_09305 [QKH18046.1]
  FOC90_22300 [QKH20402.1]
GT121
  FOC90_24160 [QKH20762.1]
GTnc
  FOC90_05425 (PseG) [QKH17311.1]
GTnc+GTnc
  FOC90_05510 [QKH17328.1]
CE4
  FOC90_25685 [QKH21050.1]
  FOC90_18555 (PdaA) [QKH19728.1]
  FOC90_07510 [QKH17707.1]
  FOC90_14400 [QKH18996.1]
  FOC90_03865 [QKH17024.1]
  FOC90_06350 (PdaB) [QKH17485.1]
  FOC90_25735 [QKH21059.1]
  FOC90_16905 (PdaB) [QKH19454.1]
  FOC90_25095 [QKH20940.1]
  FOC90_28230 [QKH21532.1]
  FOC90_30555 [QKH21959.1]
CE9
  FOC90_08775 (NagA) [QKH22151.1]
CE14
  FOC90_23880 (Bshb1) [QKH20709.1]
AA10
  FOC90_30045 [QKH21863.1]
AA10+CBM5
  FOC90_05475 [QKH17321.1]
  FOC90_29890 [QKH21835.1]
CBM13
  FOC90_31560 [QKH22284.1]
  FOC90_00035 [QKH16284.1]
CBM13+CBM13
  FOC90_31740 [QKH22315.1]
CBM34+GH13
  FOC90_08560 [QKH17905.1]
CBM41+CBM48+GH13
  FOC90_29560 (PulA) [QKH21773.1]
CBM48+GH13
  FOC90_12890 (GlgB) [QKH18737.1]
CBM50
  FOC90_10845 (SpoviD) [QKH18344.1]
  FOC90_23640 [QKH20662.1]
  FOC90_23605 [QKH20656.1]
  FOC90_10680 (ExsA) [QKH18311.1]
CBM50+CBM50
  FOC90_07075 [QKH17626.1]
CBM50+CBM50+GH18
  FOC90_06305 [QKH17476.1]
CBM68+CBM48+GH13
  FOC90_11995 (PulA) [QKH18561.1]
CBM92
  FOC90_05550 [QKH17336.1]

This is Bacillus thuringiensis FDAARGOS_796.